One subsystem of AGORA2 Bifidobacterium longum ERR2230052, a genome-scale metabolic model of Bifidobacterium longum ERR2230052, version 2.01: 16 reactions and 14 genes.

1. Methyltransferase, EC 2.1.1.-
   5 Methyltetrahydropteroyltri L glutamate + S-Adenosyl-L-homocysteine + H+ <=> S-Adenosyl-L-methionine + Tetrahydropteroyltri L glutamate  (cytosol)
   Genes: ERR2230052.contigs.RAST.CDS.36

2. Adenosylhomocysteinase, EC 3.3.1.1
   S-Adenosyl-L-homocysteine + H2O <=> Adenosine + L-homocysteine  (cytosol)
   Genes: ERR2230052.contigs.RAST.CDS.750

3. O-Acetyl-L-homoserine acetate-lyase, EC 2.5.1.49
   O-Acetyl-L-homoserine + Reduced thioredoxin + thiosulfate(2-) <=> Acetate + H+ + L-homocysteine + Sulfite + Oxidized thioredoxin  (cytosol)
   Genes: ERR2230052.contigs.RAST.CDS.844 or ERR2230052.contigs.RAST.CDS.309

4. Cystathionine Beta-Synthase, EC 4.2.1.22
   L-homocysteine + L-serine => L-cystathionine + H2O  (cytosol)
   Genes: ERR2230052.contigs.RAST.CDS.792

5. Cystathionine G-Lyase, EC 4.4.1.1
   L-cystathionine + H2O => 2-Oxobutanoate + L-cysteine + Ammonium  (cytosol)
   Genes: ERR2230052.contigs.RAST.CDS.791 or ERR2230052.contigs.RAST.CDS.314

6. Cysteine Desulfhydrase, EC 4.4.1.1
   L-cysteine + H2O => Hydrogen sulfide + Ammonium + Pyruvate  (cytosol)
   Genes: ERR2230052.contigs.RAST.CDS.314 or ERR2230052.contigs.RAST.CDS.791

7. O-acetylhomoserine (thiol)-lyase, EC 2.5.1.49
   O-Acetyl-L-homoserine + Hydrogen sulfide => Acetate + H+ + L-homocysteine  (cytosol)
   Genes: ERR2230052.contigs.RAST.CDS.309 or ERR2230052.contigs.RAST.CDS.844

8. 5 methyltetrahydropteroyltriglutamate homocysteine S methyltransferase, EC 2.1.1.14
   5 Methyltetrahydropteroyltri L glutamate + L-homocysteine => L-methionine + Tetrahydropteroyltri L glutamate  (cytosol)
   Genes: ERR2230052.contigs.RAST.CDS.36

9. Methionine Adenosyltransferase, EC 2.5.1.6
   ATP + H2O + L-methionine => S-Adenosyl-L-methionine + phosphate + Diphosphate  (cytosol)
   Genes: ERR2230052.contigs.RAST.CDS.186

10. L-methionine-S-oxide reductase, reversible, EC 1.8.4.13, 1.8.4.14
   L-Methionine Sulfoxide + Reduced thioredoxin <=> H2O + L-methionine + Oxidized thioredoxin  (cytosol)
   Genes: ERR2230052.contigs.RAST.CDS.1612

11. O-succinylhomoserine lyase (H2S), irreversible, EC 4.2.99.9
   Hydrogen sulfide + O-Succinyl-L-homoserine => H+ + L-homocysteine + Succinate  (cytosol)
   Genes: ERR2230052.contigs.RAST.CDS.844 or ERR2230052.contigs.RAST.CDS.309

12. cystathionine b-lyase, EC 4.4.1.8
   L-cystathionine + H2O => L-homocysteine + Ammonium + Pyruvate  (cytosol)
   Genes: ERR2230052.contigs.RAST.CDS.485

13. S-adenosylhomocysteine nucleosidase reversible, EC 3.2.2.9
   S-Adenosyl-L-homocysteine + H2O <=> Adenine + S-Ribosyl-L-homocysteine  (cytosol)
   Genes: ERR2230052.contigs.RAST.CDS.1392 and ERR2230052.contigs.RAST.CDS.1392

14. S-ribosylhomocysteine cleavage enzyme, EC 4.4.1.21
   S-Ribosyl-L-homocysteine => 4,5-dihydroxy-2,3-pentanedione + L-homocysteine  (cytosol)
   Genes: ERR2230052.contigs.RAST.CDS.788

15. homoserine O-succinyltransferase, EC 2.3.1.46
   L-homoserine + Succinyl-CoA => CoA + O-Succinyl-L-homoserine  (cytosol)
   Genes: ERR2230052.contigs.RAST.CDS.1442

16. L-Serine Ammonia-Lyase Ec:4.3.1.17
   L-serine => Ammonium + Pyruvate  (cytosol)
   Genes: ERR2230052.contigs.RAST.CDS.650 and ERR2230052.contigs.RAST.CDS.650

Genes: ERR2230052.contigs.RAST.CDS.36, ERR2230052.contigs.RAST.CDS.750, ERR2230052.contigs.RAST.CDS.1392, ERR2230052.contigs.RAST.CDS.309, ERR2230052.contigs.RAST.CDS.844, ERR2230052.contigs.RAST.CDS.314, ERR2230052.contigs.RAST.CDS.791, ERR2230052.contigs.RAST.CDS.485, ERR2230052.contigs.RAST.CDS.792, ERR2230052.contigs.RAST.CDS.1442, ERR2230052.contigs.RAST.CDS.186, ERR2230052.contigs.RAST.CDS.1612, ERR2230052.contigs.RAST.CDS.788, ERR2230052.contigs.RAST.CDS.650

Subsystem: Methionine and cysteine metabolism